Organism: Vaccinium macrocarpon
Source: MapMan bin assignment (PLAZA 5.0)

Genes assigned to this bin (1):
- vmacro00189

MapMan bin: Cell cycle organisation > mitosis and meiosis > meiotic recombination > meiotic crossover > class I interference-sensitive crossover pathway > MSH4-MSH5 Holliday junction stabilizing heterodimer > component MSH4
Identifier: 13.3.5.5.1.2.1
Parent bin: Cell cycle organisation > mitosis and meiosis > meiotic recombination > meiotic crossover > class I interference-sensitive crossover pathway > MSH4-MSH5 Holliday junction stabilizing heterodimer
